A KEGG organism pathway
Organism: Pseudomonas allii To-1 (Prokaryotes > Bacteria > other Gammaproteobacteria > Pseudomonadales)
Genes are placed on KEGG's reference pathway by orthology. The organism may not use every step.
Only part of this genome's gene assignments is listed here.

Reactions
- (S)-1-Pyrroline-5-carboxylate <=> L-Glutamate. (S)-1-Pyrroline-5-carboxylate + NAD+ + 2 H2O <=> L-Glutamate + NADH + H+ (R00707, EC 1.2.1.88). Catalysed by RHH-type transcriptional regulator, proline utilization regulon repressor / proline dehydrogenase / delta 1-pyrroline-5-carboxylate dehydrogenase: putA (PALTO1_04360).
- (S)-1-Pyrroline-5-carboxylate <=> L-Glutamate. (S)-1-Pyrroline-5-carboxylate + NADP+ + 2 H2O <=> L-Glutamate + NADPH + H+ (R00708, EC 1.2.1.88). Catalysed by RHH-type transcriptional regulator, proline utilization regulon repressor / proline dehydrogenase / delta 1-pyrroline-5-carboxylate dehydrogenase: putA.
- L-Aspartate => Fumarate. L-Aspartate <=> Fumarate + Ammonia (R00490, EC 4.3.1.1). Catalysed by aspartate ammonia-lyase: aspA (PALTO1_58510).

Name of this pathway: Alanine, aspartate and glutamate metabolism - Pseudomonas allii To-1
KEGG pathway pdal00250
Class: Metabolism > Amino acid metabolism
